MapMan bin: Lipid metabolism > fatty acid biosynthesis > fatty acid desaturation > electron supply > NADH:cytochrome-b5 reductase (CBR1)
Species: Populus trichocarpa
Database: MapMan bin assignment (PLAZA 5.0)
Identifier: 5.1.7.1.1
Parent bin: Lipid metabolism > fatty acid biosynthesis > fatty acid desaturation > electron supply

Genes assigned to this bin (4):
- LOC7489710 (NADH--cytochrome b5 reductase 1)
- LOC18102213 (NADH--cytochrome b5 reductase 1-like)
- LOC7469501 (NADH--cytochrome b5 reductase 1)
- LOC18098045 (NADH--cytochrome b5 reductase 1)
